Pathway: Glutathione metabolism - Rheinheimera sp. D18
KEGG pathway rhh00480
Organism: Rheinheimera sp. D18 (Prokaryotes > Bacteria > other Gammaproteobacteria > Rheinheimera)
Derived from the reference map by orthology, which does not show that the pathway is active here.
Class: Metabolism > Metabolism of other amino acids

Glutathione biosynthesis, glutamate => glutathione (module M00118, complete in this genome):
Step 1: L-Glutamate => gamma-L-Glutamyl-L-cysteine. ATP + L-Glutamate + L-Cysteine <=> ADP + Orthophosphate + gamma-L-Glutamyl-L-cysteine (R00894, EC 6.3.2.2). Catalysed by glutamate---cysteine ligase: E0Z06_10755.
Step 2: gamma-L-Glutamyl-L-cysteine => Glutathione. ATP + gamma-L-Glutamyl-L-cysteine + Glycine <=> ADP + Orthophosphate + Glutathione (R00497, EC 6.3.2.3). Catalysed by glutathione synthase: E0Z06_11265, E0Z06_06045.

Further reactions:
* 5-Oxoproline => L-Glutamate. ATP + 5-Oxoproline + 2 H2O <=> ADP + Orthophosphate + L-Glutamate (R00251, EC 3.5.2.9). Catalysed by 5-oxoprolinase (ATP-hydrolysing) subunit A: pxpA (E0Z06_13575).
* NADPH + Glutathione disulfide => NADP+ + Glutathione. 2 Glutathione + NADP+ <=> Glutathione disulfide + NADPH + H+ (R00115, EC 1.8.1.7). Catalysed by glutathione reductase (NADPH): gorA (E0Z06_02315).
* Glutathione => Glutathione disulfide. Hydrogen peroxide + 2 Glutathione <=> Glutathione disulfide + 2 H2O (R00274, EC 1.11.1.9). Catalysed by glutathione peroxidase: E0Z06_11255, E0Z06_05720.
* Glutathione => Cys-Gly + L-Glutamate. Glutathione + H2O <=> Cys-Gly + L-Glutamate (R00494, EC 3.4.19.13). Catalysed by gamma-glutamyltranspeptidase / glutathione hydrolase: ggt (E0Z06_00920), ggt (E0Z06_08060), ggt (E0Z06_08510).
* Cys-Gly => Glycine + L-Cysteine. Cys-Gly + H2O <=> L-Cysteine + Glycine (R00899, EC 3.4.11.1, 3.4.11.2, 3.4.11.23, 3.4.13.-). Catalysed by leucyl aminopeptidase: pepA (E0Z06_02020); aminopeptidase N: E0Z06_07280; dipeptidase D: E0Z06_13515; PepB aminopeptidase: pepB (E0Z06_03700).
* Glutathione + L-Amino acid => (5-L-Glutamyl)-L-amino acid + Cys-Gly. Glutathione + L-Amino acid <=> Cys-Gly + (5-L-Glutamyl)-L-amino acid (R01262, EC 2.3.2.2). Catalysed by gamma-glutamyltranspeptidase / glutathione hydrolase: ggt.
* RX + Glutathione => R-S-Glutathione. RX + Glutathione <=> Halide + R-S-Glutathione (R03522, EC 2.5.1.18). Catalysed by glutathione S-transferase: E0Z06_06960.
* R-S-Glutathione => R-S-Cysteinylglycine + L-Glutamate. R-S-Glutathione + H2O <=> R-S-Cysteinylglycine + L-Glutamate (R03916, EC 2.3.2.2). Catalysed by gamma-glutamyltranspeptidase / glutathione hydrolase: ggt.
* R-S-Cysteinylglycine => S-Substituted L-cysteine + Glycine. R-S-Cysteinylglycine + H2O <=> S-Substituted L-cysteine + Glycine (R04951, EC 3.4.11.1, 3.4.11.2, 3.4.11.23, 3.4.13.-). Catalysed by leucyl aminopeptidase: pepA; aminopeptidase N: E0Z06_07280; dipeptidase D: E0Z06_13515; PepB aminopeptidase: pepB.
* Glutathione <=> Cys-Gly + 5-Oxoproline (R11861, EC 4.3.2.7). Catalysed by glutathione-specific gamma-glutamylcyclotransferase: E0Z06_12615.
* Glutathione => Glutathione disulfide. 2 Glutathione + ROOH <=> Glutathione disulfide + H2O + ROH (R12578, EC 1.11.1.27). Catalysed by glutaredoxin/glutathione-dependent peroxiredoxin: E0Z06_02345.
* NADP+ => NADPH. Isocitrate + NADP+ <=> 2-Oxoglutarate + CO2 + NADPH + H+ (R00267, EC 1.1.1.42). Catalysed by isocitrate dehydrogenase: E0Z06_06155.
* NADP+ => NADPH. 6-Phospho-D-gluconate + NADP+ <=> D-Ribulose 5-phosphate + CO2 + NADPH + H+ (R01528, EC 1.1.1.44). Catalysed by 6-phosphogluconate dehydrogenase: gndA (E0Z06_07950).
* NADP+ => NADPH. beta-D-Glucose 6-phosphate + NADP+ <=> D-Glucono-1,5-lactone 6-phosphate + NADPH + H+ (R02736, EC 1.1.1.363, 1.1.1.49). Catalysed by glucose-6-phosphate 1-dehydrogenase: zwf (E0Z06_07345).
* Putrescine => Spermidine. S-Adenosylmethioninamine + Putrescine <=> 5'-Methylthioadenosine + Spermidine (R01920, EC 2.5.1.16). Catalysed by spermidine synthase: E0Z06_00795.
* Cadaverine => Aminopropylcadaverine. S-Adenosylmethioninamine + Cadaverine <=> 5'-Methylthioadenosine + Aminopropylcadaverine (R08359, EC 2.5.1.16). Catalysed by spermidine synthase: E0Z06_00795.

Modules complete in this genome:
* Glutathione biosynthesis, glutamate => glutathione (M00118)
